Polyketide sugar unit biosynthesis - Halomonas sp. R57-5
KEGG pathway ham00523
Organism: Halomonas sp. R57-5 (Prokaryotes > Bacteria > other Gammaproteobacteria > Halomonas)
Derived from the reference map by orthology, which does not show that the pathway is active here.
Class: Metabolism > Metabolism of terpenoids and polyketides

## dTDP-L-Rha biosynthesis, Glc-1P => dTDP-L-Rha (module M00793, complete in this genome)
(1) D-Glucose 1-phosphate => dTDP-glucose. dTTP + D-Glucose 1-phosphate <=> Diphosphate + dTDP-glucose (R02328, EC 2.7.7.24). Catalysed by glucose-1-phosphate thymidylyltransferase: HALO3205.
(2) dTDP-glucose => dTDP-4-oxo-6-deoxy-D-glucose. dTDP-glucose <=> dTDP-4-oxo-6-deoxy-D-glucose + H2O (R06513, EC 4.2.1.46). Catalysed by dTDP-glucose 4,6-dehydratase: HALO3208.
(3) dTDP-4-oxo-6-deoxy-D-glucose <=> dTDP-4-dehydro-beta-L-rhamnose (R06514, EC 5.1.3.13). Catalysed by dTDP-4-dehydrorhamnose 3,5-epimerase: HALO3385, HALO3204.
(4) dTDP-4-dehydro-beta-L-rhamnose => dTDP-L-rhamnose. dTDP-L-rhamnose + NADP+ <=> dTDP-4-dehydro-beta-L-rhamnose + NADPH + H+ (R02777, EC 1.1.1.133). Catalysed by dTDP-4-dehydrorhamnose reductase: HALO4421, HALO3206.

## Modules complete in this genome
- dTDP-L-Rha biosynthesis, Glc-1P => dTDP-L-Rha (M00793)
